A KEGG organism pathway
Organism: Physeter macrocephalus (sperm whale) (Eukaryotes > Animals > Mammals > Artiodactyla)
Projected from a reference pathway through KEGG orthologs, so not all of it need apply to this organism.

## Interactions and regulation (reference wiring, genes placed by orthology)
  PRL activates PRLR.
  PRLR activates JAK2.
  JAK2 activates SHC1 group (SHC1, SHC2, SHC3, SHC4).
  SHC1 group activates SRC and 114483947 [GRB2].
  SRC activates PIK3CA group (PIK3CA, PIK3CD, PIK3CB, PIK3R3, PIK3R2, PIK3R1).
  PIK3CA group activates Phosphatidylinositol-3,4,5-trisphosphate.
  Phosphatidylinositol-3,4,5-trisphosphate activates AKT1/AKT3/102990087 [AKT].
  AKT1/AKT3/102990087 [AKT] inhibits FOXO3 by phosphorylation.
  FOXO3 induces expression of GALT.
  114483947 [GRB2] activates SOS1/SOS2/102981677 [SOS].
  SOS1/SOS2/102981677 [SOS] activates HRAS group (HRAS, KRAS, NRAS, 102992439 [NRAS]).
  HRAS group activates RAF1 and MAPK8/MAPK9/MAPK10.
  MAPK8/MAPK9/MAPK10 activates MAPK12 group (MAPK12, MAPK14, MAPK13, MAPK11).
  MAPK12 group activates MAPK1/MAPK3.
  MAPK1/MAPK3 indirectly activates FOS.
  FOS induces expression of CCND1.
  RAF1 activates MAP2K1/MAP2K2 by phosphorylation.
  RAF1 activates PIK3CA group.
  RAF1 activates Phosphatidylinositol-3,4,5-trisphosphate.
  AKT1/AKT3/102990087 [AKT] inhibits GSK3B by phosphorylation.
  GSK3B inhibits CCND1 by phosphorylation.
  MAP2K1/MAP2K2 activates MAPK1/MAPK3 by phosphorylation.
  JAK2 activates STAT1 group (STAT1, STAT3, STAT5B, 102978994 [STAT5A]).
  STAT1 group induces expression of CCND1, CISH, TNFSF11, 102980748 [WAP], ELF5, CSN2, LHCGR, ESR1/ESR2, IRF1, TH, PRLR, SLC2A2, GCK, CCND2 and INS.
  CISH inhibits PRLR.
  SOCS1 group (SOCS1, SOCS2, SOCS3, SOCS4, SOCS5, SOCS7, SOCS6, 129391348 [SOCS5]) inhibits JAK2 and STAT1 group.
  TNFSF11 activates TNFRSF11A.
  TNFRSF11A indirectly activates NFKB1/RELA.
  NFKB1/RELA induces expression of CCND1.
  CGA/102977735 [LHB] activates LHCGR.
  LHCGR indirectly activates CYP17A1.

## Genes
  PRL (102976160): LOW QUALITY PROTEIN: prolactin [K05439]
  PRLR (102982565): prolactin receptor [K05081]
  JAK2 (102978811): tyrosine-protein kinase JAK2 isoform X2 [K04447; EC 2.7.10.2]
  SHC1 (102991486): SHC-transforming protein 1 isoform X1 [K06279]
  SHC2 (102974315): SHC-transforming protein 2 [K17447]
  SHC3 (102977456): SHC-transforming protein 3 [K17448]
  SHC4 (102988652): SHC-transforming protein 4 isoform X2 [K17449]
  SRC (102983882): proto-oncogene tyrosine-protein kinase Src isoform X1 [K05704; EC 2.7.10.2]
  PIK3CA (102986098): phosphatidylinositol 4,5-bisphosphate 3-kinase catalytic subunit alpha isoform [K00922; EC 2.7.1.153]
  PIK3CD (102978952): phosphatidylinositol 4,5-bisphosphate 3-kinase catalytic subunit delta isoform [K00922; EC 2.7.1.153]
  PIK3CB (102977108): phosphatidylinositol 4,5-bisphosphate 3-kinase catalytic subunit beta isoform [K00922; EC 2.7.1.153]
  PIK3R3 (102975555): phosphatidylinositol 3-kinase regulatory subunit gamma [K02649]
  PIK3R2 (102991779): phosphatidylinositol 3-kinase regulatory subunit beta [K02649]
  PIK3R1 (102991192): phosphatidylinositol 3-kinase regulatory subunit alpha isoform X2 [K02649]
  AKT1 (102981524): RAC-alpha serine/threonine-protein kinase isoform X1 [K04456; EC 2.7.11.1]
  AKT3 (102976971): RAC-gamma serine/threonine-protein kinase isoform X3 [K04456; EC 2.7.11.1]
  102990087: RAC-beta serine/threonine-protein kinase [K04456; EC 2.7.11.1]
  FOXO3 (102980970): forkhead box protein O3 isoform X2 [K09408]
  GALT (102984057): galactose-1-phosphate uridylyltransferase isoform X3 [K00965; EC 2.7.7.12]
  114483947: growth factor receptor-bound protein 2 [K04364]
  SOS1 (102991639): son of sevenless homolog 1 isoform X1 [K03099]
  102981677: son of sevenless [K03099]
  SOS2 (102978925): LOW QUALITY PROTEIN: son of sevenless homolog 2 [K03099]
  HRAS (102994715): GTPase HRas isoform X2 [K02833]
  KRAS (102977125): GTPase KRas isoform X1 [K07827]
  102992439: LOW QUALITY PROTEIN: GTPase NRas-like [K07828]
  NRAS (102982641): LOW QUALITY PROTEIN: GTPase NRas [K07828]
  RAF1 (102987866): RAF proto-oncogene serine/threonine-protein kinase isoform X2 [K04366; EC 2.7.11.1]
  MAP2K1 (102992191): dual specificity mitogen-activated protein kinase kinase 1 [K04368; EC 2.7.12.2]
  MAP2K2 (102994150): dual specificity mitogen-activated protein kinase kinase 2 [K04369; EC 2.7.12.2]
  MAPK1 (102984305): mitogen-activated protein kinase 1 [K04371; EC 2.7.11.24]
  MAPK3 (102989074): mitogen-activated protein kinase 3 [K04371; EC 2.7.11.24]
  FOS (102982453): protein c-Fos [K04379]
  MAPK8 (102996353): mitogen-activated protein kinase 8 isoform X3 [K04440; EC 2.7.11.24]
  MAPK9 (102977417): mitogen-activated protein kinase 9 isoform X1 [K04440; EC 2.7.11.24]
  MAPK10 (102984741): mitogen-activated protein kinase 10 [K04440; EC 2.7.11.24]
  MAPK12 (102977531): mitogen-activated protein kinase 12 isoform X3 [K04441; EC 2.7.11.24]
  MAPK14 (102989111): mitogen-activated protein kinase 14 isoform X1 [K04441; EC 2.7.11.24]
  MAPK13 (102990302): mitogen-activated protein kinase 13 isoform X3 [K04441; EC 2.7.11.24]
  MAPK11 (102977994): mitogen-activated protein kinase 11 isoform X1 [K04441; EC 2.7.11.24]
  CCND1 (102996914): G1/S-specific cyclin-D1 [K04503]
  GSK3B (102978702): glycogen synthase kinase-3 beta isoform X1 [K03083; EC 2.7.11.26]
  CISH (102992405): cytokine-inducible SH2-containing protein [K04701]
  SOCS1 (102992710): suppressor of cytokine signaling 1 [K04694]
  SOCS2 (102990576): suppressor of cytokine signaling 2 [K04695]
  SOCS3 (102978137): suppressor of cytokine signaling 3 [K04696]
  SOCS4 (102993244): suppressor of cytokine signaling 4 [K04697]
  SOCS5 (102991485): suppressor of cytokine signaling 5 [K04698]
  129391348: suppressor of cytokine signaling 5-like [K04698]
  SOCS7 (102988281): suppressor of cytokine signaling 7 isoform X2 [K04699]
  SOCS6 (102975678): suppressor of cytokine signaling 6 [K04699]
  STAT1 (102977655): signal transducer and activator of transcription 1-alpha/beta isoform X1 [K11220]
  STAT3 (102976764): signal transducer and activator of transcription 3 isoform X1 [K04692]
  102978994: signal transducer and activator of transcription 5A [K11223]
  STAT5B (102994339): signal transducer and activator of transcription 5B [K11224]
  TNFSF11 (102978976): tumor necrosis factor ligand superfamily member 11 [K05473]
  TNFRSF11A (102988430): tumor necrosis factor receptor superfamily member 11A [K05147]
  NFKB1 (102981135): nuclear factor NF-kappa-B p105 subunit isoform X1 [K02580]
  RELA (102974198): transcription factor p65 isoform X1 [K04735]
  102980748: LOW QUALITY PROTEIN: whey acidic protein-like [K17106]
  ELF5 (102994489): ETS-related transcription factor Elf-5 isoform X2 [K17101]
  CSN2 (102981701): beta-casein [K17107]
  CGA (102995513): glycoprotein hormones alpha chain [K08522]
  102977735: lutropin subunit beta [K08521]
  LHCGR (102977194): lutropin-choriogonadotropic hormone receptor [K04248]
  CYP17A1 (102989171): steroid 17-alpha-hydroxylase/17,20 lyase [K00512; EC 1.14.14.19, 1.14.14.32]
  ESR1 (102978428): estrogen receptor isoform X1 [K08550]
  ESR2 (102996150): estrogen receptor beta [K08551]
  IRF1 (102982890): interferon regulatory factor 1 isoform X1 [K09444]
  TH (102996827): tyrosine 3-monooxygenase [K00501; EC 1.14.16.2]
  SLC2A2 (102984344): solute carrier family 2, facilitated glucose transporter member 2 isoform X1 [K07593]
  GCK (102974757): LOW QUALITY PROTEIN: hexokinase-4 [K12407; EC 2.7.1.2]
  CCND2 (102981679): G1/S-specific cyclin-D2 [K10151]
  INS (112062628): insulin [K04526]

## Compounds on the reference map, across all species
ATP; D-Glucose; L-Tyrosine; D-Glucose 6-phosphate; Androstenedione; 3,4-Dihydroxy-L-phenylalanine; Progesterone; Estrone; Estradiol-17beta; Dopamine; Phosphatidylinositol-3,4,5-trisphosphate

Name of this pathway: Prolactin signaling pathway - Physeter macrocephalus (sperm whale)
KEGG pathway pcad04917
Class: Organismal Systems > Endocrine system

Prolactin (PRL) is a polypeptide hormone known to be involved in a wide range of biological functions including osmoregulation, lactation, reproduction, growth and development, endocrinology and metabolism, brain and behavior, and immunomodulation. PRL mediates its action through PRLR, a transmembrane protein of the hematopoietin cytokine receptor superfamily. At the protein level, the long PRLR isoform (long-R) and several short PRLR isoforms (short-R) have been detected. Acting through the long-R, PRL activates many signaling cascades including Jak2/Stat, the major cascade, Src kinase, phosphatidylinositol-3-kinase (PI3K)/AKT, and mitogen-activated protein kinase (MAPK) pathways. PRL cannot activate Jak2/Stat5 through the short-R, but can activate pathways including MAPK and PI3K pathways.

## Related pathways
  MAPK signaling pathway; PI3K-Akt signaling pathway; JAK-STAT signaling pathway; Dopaminergic synapse; Insulin secretion; Ovarian steroidogenesis; Estrogen signaling pathway
